Solute transport > carrier-mediated transport > CDF superfamily
Arabidopsis thaliana, MapMan bin assignment (PLAZA 5.0)

Identifier: 24.2.9
Parent bin: Solute transport > carrier-mediated transport
Child terms with annotated genes: Solute transport > carrier-mediated transport > CDF superfamily > CaCA family (17); Solute transport > carrier-mediated transport > CDF superfamily > CDF family (12)

Solute transport > carrier-mediated transport > CDF superfamily > CaCA family (17):
CAX7, CAX4, AT2G34020, CAX11, CAX3, CAX9, CAX2, CAX6, CAX5, MHX, CAX1, AT5G17850, AT1G29025, AT2G34030, CCX4, AT1G53210, AT1G29020

Solute transport > carrier-mediated transport > CDF superfamily > CDF family (12):
- AT1G16310 (Cation efflux family protein)
- AT1G51610 (Cation efflux family protein)
- AT1G79520 (Cation efflux family protein)
- AT2G04620 (zinc transporter-like protein)
- AT2G47830 (Cation efflux family protein)
- AT3G12100 (Cation efflux family protein)
- AT3G58060 (Cation efflux family protein)
- MTP11 (Cation efflux family protein)
- MTPA1 (Cation efflux family protein)
- MTPA2 (metal tolerance protein A2)
- MTPB1 (metal tolerance protein B1)
- ZAT (zinc transporter)
